A KEGG organism pathway
Organism: Myotis daubentonii (Daubenton's bat) (Eukaryotes > Animals > Mammals > Chiroptera)
Derived from the reference map by orthology, which does not show that the pathway is active here.

Reaction sequence 1
Step 1: sn-Glycerol 3-phosphate => 1-Acyl-sn-glycerol 3-phosphate. sn-Glycerol 3-phosphate + Acyl-CoA <=> 1-Acyl-sn-glycerol 3-phosphate + CoA (R00851, EC 2.3.1.15). Catalysed by glycerol-3-phosphate O-acyltransferase 1/2: GPAT2 (132213079), GPAM (132214335); glycerol-3-phosphate O-acyltransferase 3/4: GPAT3 (132216819), 132222734, GPAT4 (132228613).
Step 2: 1-Acyl-sn-glycerol 3-phosphate => Phosphatidate. Phosphatidate + CoA <=> 1-Acyl-sn-glycerol 3-phosphate + Acyl-CoA (R02241, EC 2.3.1.51). Catalysed by lysophosphatidate acyltransferase: AGPAT2 (132212568), AGPAT1 (132237710); lysocardiolipin and lysophospholipid acyltransferase: LCLAT1 (132213515); lysophospholipid acyltransferase 1/2: MBOAT2 (132213663), MBOAT1 (132230764); lysophosphatidic acid acyltransferase / lysophosphatidylinositol acyltransferase: AGPAT3 (132229945), AGPAT4 (132236715); lysophosphatidiate acyltransferase: AGPAT5 (132228787).
Step 3: Phosphatidate => 1,2-Diacyl-sn-glycerol. Phosphatidate + H2O <=> 1,2-Diacyl-sn-glycerol + Orthophosphate (R02239, EC 3.1.3.4). Catalysed by phospholipid phosphatase: PLPP3 (132231024), PLPP1 (132233800), PLPP2 (132235318); phosphatidate phosphatase LPIN: LPIN1 (132213634), LPIN2 (132239755), LPIN3 (132239950); diacylglycerol diphosphate phosphatase / phosphatidate phosphatase: PLPP4 (132214592), PLPP5 (132228634).
Step 4: 1,2-Diacyl-sn-glycerol => Triacylglycerol. Triacylglycerol + CoA <=> 1,2-Diacyl-sn-glycerol + Acyl-CoA (R02251, EC 2.3.1.20). Catalysed by diacylglycerol O-acyltransferase 1: DGAT1 (132219853); diacylglycerol O-acyltransferase 2: 132227587; 2-acylglycerol O-acyltransferase 3: MOGAT3 (132233239).

Reaction sequence 2
Step 1: Triacylglycerol => 1,2-Diacyl-sn-glycerol. Triacylglycerol + H2O <=> 1,2-Diacyl-sn-glycerol + Fatty acid (R02250, EC 3.1.1.3). Catalysed by pancreatic triacylglycerol lipase: PNLIP (132214365); pancreatic lipase-related protein 1: PNLIPRP1 (132214366); pancreatic lipase-related protein 3: PNLIPRP3 (132214572); gastric triacylglycerol lipase: 132214967; patatin-like phospholipase domain-containing protein 2: PNPLA2 (132241810); hepatic triacylglycerol lipase: LIPC (132236735); endothelial lipase: LIPG (132240011).
Step 2: 1,2-Diacyl-sn-glycerol => 1-Acylglycerol. 1,2-Diacyl-sn-glycerol + H2O <=> 1-Acylglycerol + Fatty acid (R02687, EC 3.1.1.3). Catalysed by pancreatic triacylglycerol lipase: PNLIP; pancreatic lipase-related protein 1: PNLIPRP1; pancreatic lipase-related protein 3: PNLIPRP3; gastric triacylglycerol lipase: 132214967; patatin-like phospholipase domain-containing protein 2: PNPLA2; hepatic triacylglycerol lipase: LIPC; endothelial lipase: LIPG.
Step 3: 1-Acylglycerol => Glycerol. 1-Acylglycerol + H2O <=> Glycerol + Fatty acid (R01351, EC 3.1.1.23). Catalysed by acylglycerol lipase: MGLL (132239832); abhydrolase domain-containing protein 16A: ABHD16A (132237694).

Further reactions
Glycerol => sn-Glycerol 3-phosphate. ATP + Glycerol <=> ADP + sn-Glycerol 3-phosphate (R00847, EC 2.7.1.30). Catalysed by glycerol kinase: GK2 (132227192).
1-Acylglycerol => 1-Acyl-sn-glycerol 3-phosphate. ATP + 1-Acylglycerol <=> ADP + 1-Acyl-sn-glycerol 3-phosphate (R02757, EC 2.7.1.94). Catalysed by acylglycerol kinase: AGK (132242844).
1-Acylglycerol => 1,2-Diacyl-sn-glycerol. Acyl-CoA + 1-Acylglycerol <=> CoA + 1,2-Diacyl-sn-glycerol (R03755, EC 2.3.1.22). Catalysed by 2-acylglycerol O-acyltransferase 3: MOGAT3; 2-acylglycerol O-acyltransferase 2: 132233238, MOGAT2 (132240781); 2-acylglycerol O-acyltransferase 1: MOGAT1 (132238281); DGAT1/2-independent enzyme synthesizing storage lipids: TMEM68 (132220183).
1,2-Diacyl-sn-glycerol => Phosphatidate. ATP + 1,2-Diacyl-sn-glycerol <=> ADP + Phosphatidate (R02240, EC 2.7.1.107). Catalysed by diacylglycerol kinase (ATP): DGKE (132218391), DGKQ (132222847), DGKK (132224921), DGKA (132227732), DGKH (132228396), DGKG (132230193), DGKD (132238371), DGKZ (132241213), DGKI (132242803), DGKB (132242996).
Digalactosyl-diacylglycerol => 1,2-Diacyl-3-beta-D-galactosyl-sn-glycerol. Digalactosyl-diacylglycerol + H2O <=> 1,2-Diacyl-3-beta-D-galactosyl-sn-glycerol + D-Galactose (R04470, EC 3.2.1.22). Catalysed by alpha-galactosidase: GLA (132224687).
Triacylglycerol => Fatty acid + 1,2-Diacyl-sn-glycerol. Glycerol + Fatty acid <=> Triacylglycerol (R01350, EC 3.1.1.34). Catalysed by lipoprotein lipase: LPL (132234755).
1-Acylglycerol => 1,2-Diacyl-sn-glycerol. 2,3-Dehydroacyl-CoA + 1-Acylglycerol <=> CoA + 1,2-Diacyl-sn-glycerol (R03756, EC 2.3.1.22). Catalysed by 2-acylglycerol O-acyltransferase 3: MOGAT3; 2-acylglycerol O-acyltransferase 2: 132233238, MOGAT2; 2-acylglycerol O-acyltransferase 1: MOGAT1; DGAT1/2-independent enzyme synthesizing storage lipids: TMEM68.
Glycerone => Glycerone phosphate. ATP + Glycerone <=> ADP + Glycerone phosphate (R01011, EC 2.7.1.29). Catalysed by triose/dihydroxyacetone kinase / FAD-AMP lyase (cyclizing): TKFC (132241576).
D-Glyceraldehyde <=> D-Glycerate. D-Glyceraldehyde + NAD+ + H2O <=> D-Glycerate + NADH + H+ (R01752, EC 1.2.1.3). Catalysed by aldehyde dehydrogenase (NAD+): ALDH1B1 (132212167), ALDH16A1 (132216183), ALDH3A2 (132217947), ALDH2 (132221848); aldehyde dehydrogenase family 9 member A1: ALDH9A1 (132220656); aldehyde dehydrogenase family 7 member A1: ALDH7A1 (132233308).
D-Glycerate => 2-Phospho-D-glycerate. D-Glycerate + ATP <=> 2-Phospho-D-glycerate + ADP (R08572, EC 2.7.1.165). Catalysed by glycerate 2-kinase: GLYCTK (132215323).
Glycerol <=> D-Glyceraldehyde. Glycerol + NADP+ <=> D-Glyceraldehyde + NADPH + H+ (R01041, EC 1.1.1.2). Catalysed by alcohol dehydrogenase (NADP+): AKR1A1 (132231226).

Name of this pathway: Glycerolipid metabolism - Myotis daubentonii (Daubenton's bat)
KEGG pathway mdt00561
Class: Metabolism > Lipid metabolism

Modules complete in this genome
Acylglycerol degradation (M00098)
Triacylglycerol biosynthesis (M00089)
